Organism: Pseudoduganella albidiflava DSM 17472, genome GCF_004322755.1 (Betaproteobacteria); 10 of 11 orthologous groups of one pathway present.

- Gdh, Glucose 1-dehydrogenase (COG1063; EC 1.1.1.47): EYF70_RS15960 (WP_131146294.1, 394 aa), EYF70_RS19470 (WP_131146896.1, 336 aa)
- Gld, Glucose 1-dehydrogenase (COG2303; EC 1.1.5.9): EYF70_RS11180 (WP_131145468.1, 579 aa), EYF70_RS17040 (WP_131146467.1, 537 aa), EYF70_RS30025 (WP_131148652.1, 434 aa)
- Gnl, Gluconolactonase (COG3386; EC 3.1.1.17): EYF70_RS01275 (WP_174800383.1, 294 aa), EYF70_RS03950 (WP_131144237.1, 397 aa), EYF70_RS04740 (WP_131144375.1, 300 aa), EYF70_RS14580 (WP_131146060.1, 727 aa), EYF70_RS16285 (WP_131146348.1, 1010 aa), EYF70_RS16850 (WP_218943687.1, 304 aa), EYF70_RS19315 (WP_131146869.1, 334 aa), EYF70_RS20030 (WP_131146990.1, 292 aa), EYF70_RS21150 (WP_229420490.1, 297 aa)
- GntK, Gluconate kinase (COG3265; EC 2.7.1.12): EYF70_RS16270 (WP_229420413.1, 177 aa), EYF70_RS30915 (WP_229420637.1, 176 aa)
- GntF, Gluconate kinase (COG1070; EC 2.7.1.12): EYF70_RS07140 (WP_131148939.1, 522 aa), EYF70_RS22765 (WP_131147432.1, 460 aa)
- Gad, Gluconate dehydratase (COG4948; EC 4.2.1.39): EYF70_RS00670 (WP_307722104.1, 442 aa), EYF70_RS03310 (WP_131144129.1, 388 aa), EYF70_RS07965 (WP_131144921.1, 380 aa), EYF70_RS10635 (WP_131145366.1, 446 aa), EYF70_RS11520 (WP_131145532.1, 459 aa), EYF70_RS17230 (WP_131146502.1, 369 aa), EYF70_RS18800 (WP_131146776.1, 384 aa), EYF70_RS21135 (WP_131147168.1, 470 aa), EYF70_RS28515 (WP_131148383.1, 382 aa)
- CutA, Glyceraldehyde dehydrogenase large chain (COG1529; EC 1.2.99.8): EYF70_RS00955 (WP_131143724.1, 742 aa), EYF70_RS02910 (WP_131144058.1, 732 aa), EYF70_RS02950 (WP_131144064.1, 762 aa), EYF70_RS11075 (WP_131145449.1, 771 aa), EYF70_RS14590 (WP_131146062.1, 729 aa), EYF70_RS16520 (WP_131146382.1, 736 aa), EYF70_RS20220 (WP_229420472.1, 751 aa), EYF70_RS25095 (WP_229420954.1, 716 aa), EYF70_RS30425 (WP_131148724.1, 727 aa)
- CutB, Glyceraldehyde dehydrogenase medium chain (COG1319; EC 1.2.99.8): EYF70_RS02905 (WP_131144057.1, 317 aa), EYF70_RS02955 (WP_131144065.1, 358 aa), EYF70_RS11070 (WP_131145448.1, 328 aa), EYF70_RS14595 (WP_131146063.1, 336 aa), EYF70_RS16525 (WP_131146383.1, 319 aa)
- CutC, Glyceraldehyde dehydrogenase small chain (COG2080; EC 1.2.99.8): EYF70_RS00960 (WP_131143725.1, 155 aa), EYF70_RS02900 (WP_131144056.1, 216 aa), EYF70_RS02960 (WP_131144066.1, 175 aa), EYF70_RS11065 (WP_131145447.1, 191 aa), EYF70_RS14600 (WP_131146064.1, 163 aa), EYF70_RS16530 (WP_131146384.1, 216 aa), EYF70_RS20225 (WP_131147021.1, 154 aa), EYF70_RS25100 (WP_131147823.1, 152 aa), EYF70_RS30420 (WP_131148723.1, 166 aa)
- GckA, Glycerate 2-kinase (COG2379; EC 2.7.1.165): EYF70_RS11235 (WP_131145479.1, 420 aa), EYF70_RS11460 (WP_131145520.1, 429 aa), EYF70_RS25470 (WP_131147883.1, 425 aa)
Not found in this genome: GarK (COG1929)

Pathway or system: Non-phosphorylated Entner-Doudoroff pathway.
